MapMan bin: Photosynthesis > photophosphorylation > photosystem II > PS-II complex > reaction center complex > cytochrome b559 heterodimer > component alpha/PsbE
Species: Spirodela polyrhiza
Database: MapMan bin assignment (MapMan store resource 545)
Identifier: 1.1.1.2.1.5.1
Parent bin: Photosynthesis > photophosphorylation > photosystem II > PS-II complex > reaction center complex > cytochrome b559 heterodimer

Genes assigned to this bin (1):
- yp_004769647.1
